# Photosynthesis > carbon dioxide-bicarbonate interconversion > beta-type carbonic anhydrase

Organism: Saccharum spontaneum
Source: MapMan bin assignment (PLAZA 5.0)

Genes assigned to this bin (6):
- Sspon.02G0012970-1A
- Sspon.02G0012970-2B
- Sspon.03G0032120-1B
- Sspon.03G0032120-3D
- Sspon.03G0032130-1B
- Sspon.03G0032130-2C

Identifier: 1.5.2
Parent bin: Photosynthesis > carbon dioxide-bicarbonate interconversion
